A KEGG organism pathway
Organism: Hymenobacter sedentarius (Prokaryotes > Bacteria > Bacteroidota > Hymenobacter)
Projected from a reference pathway through KEGG orthologs, so not all of it need apply to this organism.

Reactions
* 3-Oxo-OPC8-CoA => OPC6-CoA. OPC6-CoA + Acetyl-CoA <=> CoA + 3-Oxo-OPC8-CoA (R07891, EC 2.3.1.16). Catalysed by acetyl-CoA acyltransferase: AUC43_02150.
* 3-Oxo-OPC6-CoA => OPC4-CoA. OPC4-CoA + Acetyl-CoA <=> CoA + 3-Oxo-OPC6-CoA (R07895, EC 2.3.1.16). Catalysed by acetyl-CoA acyltransferase: AUC43_02150.
* 3-Oxo-OPC4-CoA => (+)-7-Isojasmonic acid CoA. (+)-7-Isojasmonic acid CoA + Acetyl-CoA <=> CoA + 3-Oxo-OPC4-CoA (R07899, EC 2.3.1.16). Catalysed by acetyl-CoA acyltransferase: AUC43_02150.

Name of this pathway: alpha-Linolenic acid metabolism - Hymenobacter sedentarius
KEGG pathway hyg00592
Class: Metabolism > Lipid metabolism
